Organism: Hoylesella shahii DSM 15611 = JCM 12083. Proteins placed by automatic annotation (unreviewed entries).

Sub-pathway: 1-deoxy-D-xylulose 5-phosphate from D-glyceraldehyde 3-phosphate and pyruvate
Step 1 of 1: 1-deoxy-D-xylulose-5-phosphate synthase (EC 2.2.1.7). Genes: dxs (EJ73_02266, A0A318HRG4)
  D-glyceraldehyde 3-phosphate + pyruvate + H(+) = 1-deoxy-D-xylulose 5-phosphate + CO2 [RHEA:12605]

Not placed at a step:
Other members. Genes: EJ73_00013 (A0A318I1T0)

Pathway: 1-deoxy-D-xylulose 5-phosphate biosynthesis (metabolic intermediate biosynthesis) in Hoylesella shahii DSM 15611 = JCM 12083.
